Organism: Acaromyces ingoldii. Proteins placed by automatic annotation (unreviewed entries).

Sub-pathway: L-glutamate from L-proline
Step 2 of 2: L-glutamate gamma-semialdehyde dehydrogenase (EC 1.2.1.88). Genes: FA10DRAFT_242742 (A0A316YJR0)
  L-glutamate 5-semialdehyde + NAD(+) + H2O = L-glutamate + NADH + 2 H(+) [RHEA:30235]

Pathway: L-proline degradation into L-glutamate (amino-acid degradation) in Acaromyces ingoldii.
